L-homocysteine biosynthesis in Pseudothauera lacus

Class: Amino-acid biosynthesis. Proteins placed by automatic annotation (unreviewed entries).

Sub-pathway: L-homocysteine from S-adenosyl-L-homocysteine
Step 1 of 1: adenosylhomocysteinase (EC 3.13.2.1). Genes: ahcY (C8261_13880, A0A2T4ICP5)
  S-adenosyl-L-homocysteine + H2O = L-homocysteine + adenosine [RHEA:21708]
